Glycerophospholipid metabolism in Planotetraspora phitsanulokensis

Class: Membrane lipid metabolism. Proteins placed by automatic annotation (unreviewed entries).

Member: glycerol-3-phosphate dehydrogenase [NAD(P)(+)] (EC 1.1.1.94); glycerol-3-phosphate dehydrogenase (NAD(+)) (EC 1.1.1.8). Genes: gpsA (Pph01_51400, A0A8J3UAM0)
  sn-glycerol 3-phosphate + NAD(+) = dihydroxyacetone phosphate + NADH + H(+) [RHEA:11092]
  sn-glycerol 3-phosphate + NADP(+) = dihydroxyacetone phosphate + NADPH + H(+) [RHEA:11096]
